5-methoxycarbonylmethyl-2-thiouridine-tRNA biosynthesis in Agrocybe pediades

Class: tRNA modification. Proteins placed by automatic annotation (unreviewed entries).

Member: tRNA carboxymethyluridine synthase (EC 2.3.1.311). Genes: D9613_002587 (A0A8H4VL89)
  uridine(34) in tRNA + acetyl-CoA + S-adenosyl-L-methionine + H2O = 5-(carboxymethyl)uridine(34) in tRNA + 5'-deoxyadenosine + L-methionine + CoA + 2 H(+) [RHEA:61020]
Other members. Genes: NCS2 (D9613_007796, A0A8H4QNB3), D9613_000930 (A0A8H4R182), D9613_001968 (A0A8H4R4Z8), D9613_001333 (A0A8H4R6R5), URM1 (D9613_011134, A0A8H4VK78), UBA4 (D9613_007671, A0A8H4VKD4), NCS6 (D9613_005782, A0A8H4VNG3), D9613_005202 (A0A8H4VSW3), D9613_001854 (A0A8H4VX08)
